Gibberellin biosynthesis II (early C-3 hydroxylation)

Organism: Hordeum vulgare
Source: Plant Reactome R-HVU-1119377; GO: gibberellin biosynthetic process (GO:0009686)

Inferred computationally, by protein orthology, from the curated rice pathway; names of forms and residue numbers follow that pathway's proteins.

Part of: Hormone signaling, transport, and metabolism

Steps in order:

Step 1. GA14+O2+alpha-ketoglutarate->GA37+CO2+succinate
Inputs: GA14 + O2 + 2OG
Outputs: GA37 + CO2 + SUCCA
Compartment: cytosol
Where:
  GA14 = gibberellin A14
  2OG = 2-oxoglutarate(2-)
  GA37 = gibberellin A37
  SUCCA = succinate(2-)
Followed by: step 2

Step 2. GA37+alpha-ketoglutarate+O2->GA36+succinate+CO2+H2O
Inputs: GA37 + 2OG + O2
Outputs: GA36 + SUCCA + CO2 + H2O
Compartment: cytosol
Where:
  GA36 = gibberellin A36
Followed by: step 3

Step 3. GA36+O2+alpha-ketoglutarate->GA4+succinate+CO2
Inputs: GA36 + O2 + 2OG
Outputs: GA4 + SUCCA + CO2
Compartment: cytosol
Where:
  GA4 = gibberellin A4